SLC25A6
Organism: Homo sapiens

Predicted complexes listed under this subunit:
SLC25A6, PRSS8 [hu.MAP3]
SLC25A20, SLC25A6 [hu.MAP]